MapMan bin: Amino acid metabolism > biosynthesis > pyruvate family > pyruvate-derived amino acids > leucine > isopropylmalate isomerase heterodimer > small subunit
Species: Miscanthus sinensis
Database: MapMan bin assignment (PLAZA 5.0)
Identifier: 4.1.3.2.5.2.2
Parent bin: Amino acid metabolism > biosynthesis > pyruvate family > pyruvate-derived amino acids > leucine > isopropylmalate isomerase heterodimer

Genes assigned to this bin (2):
- Misin07G431300
- Misin08G225900
